A KEGG organism pathway
Organism: Alicyclobacillus dauci (Prokaryotes > Bacteria > Bacilli > Alicyclobacillus)
Genes are placed on KEGG's reference pathway by orthology. The organism may not use every step.

## Reaction sequence 1
1) Acetyl-CoA + Oxaloacetate <=> Citrate. Citrate + CoA <=> Acetyl-CoA + H2O + Oxaloacetate (R00351, EC 2.3.3.1, 2.3.3.5). Catalysed by citrate synthase: NZD86_08625, NZD86_06820.
2) Citrate <=> Isocitrate. Citrate <=> cis-Aconitate + H2O (R01325, EC 4.2.1.3). Catalysed by aconitate hydratase: acnA (NZD86_16875). Then: Isocitrate <=> cis-Aconitate + H2O (R01900, EC 4.2.1.3). Catalysed by aconitate hydratase: acnA. Alternatively: Citrate <=> Isocitrate (R01324, EC 4.2.1.3). Catalysed by aconitate hydratase: acnA.
3) Isocitrate => 2-Oxoglutarate. Isocitrate + NADP+ <=> Oxalosuccinate + NADPH + H+ (R01899, EC 1.1.1.42). Catalysed by isocitrate dehydrogenase: icd (NZD86_05500). Then: Oxalosuccinate <=> 2-Oxoglutarate + CO2 (R00268, EC 1.1.1.42). Catalysed by isocitrate dehydrogenase: icd. Alternatively: Isocitrate + NADP+ <=> 2-Oxoglutarate + CO2 + NADPH + H+ (R00267, EC 1.1.1.42). Catalysed by isocitrate dehydrogenase: icd. Alternatively: Isocitrate + NAD+ <=> 2-Oxoglutarate + CO2 + NADH + H+ (R00709, EC 1.1.1.41). Catalysed by isocitrate dehydrogenase (NAD+): NZD86_20575.
4) 2-Oxoglutarate + Enzyme N6-(lipoyl)lysine => [Dihydrolipoyllysine-residue succinyltransferase] S-succinyldihydrolipoyllysine. 2-Oxoglutarate + Thiamin diphosphate <=> 3-Carboxy-1-hydroxypropyl-ThPP + CO2 (R00621, EC 1.2.4.2). Catalysed by 2-oxoglutarate dehydrogenase E1 component: NZD86_07815. Then: 3-Carboxy-1-hydroxypropyl-ThPP + Enzyme N6-(lipoyl)lysine <=> [Dihydrolipoyllysine-residue succinyltransferase] S-succinyldihydrolipoyllysine + Thiamin diphosphate (R03316, EC 1.2.4.2). Catalysed by 2-oxoglutarate dehydrogenase E1 component: NZD86_07815. Alternatively: 2-Oxoglutarate + Enzyme N6-(lipoyl)lysine <=> [Dihydrolipoyllysine-residue succinyltransferase] S-succinyldihydrolipoyllysine + CO2 (R01700, EC 1.2.4.2). Catalysed by 2-oxoglutarate dehydrogenase E1 component: NZD86_07815.
5) [Dihydrolipoyllysine-residue succinyltransferase] S-succinyldihydrolipoyllysine <=> Succinyl-CoA + Enzyme N6-(dihydrolipoyl)lysine. Succinyl-CoA + Enzyme N6-(dihydrolipoyl)lysine <=> CoA + [Dihydrolipoyllysine-residue succinyltransferase] S-succinyldihydrolipoyllysine (R02570, EC 2.3.1.61). Catalysed by 2-oxoglutarate dehydrogenase E2 component (dihydrolipoamide succinyltransferase): odhB (NZD86_07820).
6) Enzyme N6-(dihydrolipoyl)lysine <=> Enzyme N6-(lipoyl)lysine. Enzyme N6-(dihydrolipoyl)lysine + NAD+ <=> Enzyme N6-(lipoyl)lysine + NADH + H+ (R07618, EC 1.8.1.4). Catalysed by dihydrolipoyl dehydrogenase: lpdA (NZD86_20540).
7) Succinyl-CoA <=> Succinate. ATP + Succinate + CoA <=> ADP + Orthophosphate + Succinyl-CoA (R00405, EC 6.2.1.5). Catalysed by succinyl-CoA synthetase alpha subunit: sucD (NZD86_14065); succinyl-CoA synthetase beta subunit: sucC (NZD86_14070). Alternatively: Succinyl-CoA + Acetate <=> Acetyl-CoA + Succinate (R10343, EC 2.8.3.18). Catalysed by succinyl-CoA:acetate CoA-transferase: NZD86_04270.
8) Succinate <=> Fumarate. Quinone + Succinate <=> Hydroquinone + Fumarate (R02164, EC 1.3.5.1). Catalysed by succinate dehydrogenase flavoprotein subunit: sdhA (NZD86_10810); succinate dehydrogenase iron-sulfur subunit: sdhB (NZD86_10815); succinate dehydrogenase cytochrome b subunit: NZD86_10805.
9) Fumarate <=> (S)-Malate. (S)-Malate <=> Fumarate + H2O (R01082, EC 4.2.1.2). Catalysed by fumarate hydratase, class I: NZD86_19560; fumarate hydratase, class II: NZD86_16245.
10) (S)-Malate => Oxaloacetate. (S)-Malate + NAD+ <=> Oxaloacetate + NADH + H+ (R00342, EC 1.1.1.37). Catalysed by malate dehydrogenase: mdh (NZD86_05505), NZD86_08385. Alternatively: (S)-Malate + Quinone <=> Oxaloacetate + Hydroquinone (R00361, EC 1.1.5.4). Catalysed by malate dehydrogenase (quinone): NZD86_05135.

## Reaction sequence 2
1) Pyruvate + Thiamin diphosphate => 2-(alpha-Hydroxyethyl)thiamine diphosphate. Pyruvate + Thiamin diphosphate <=> 2-(alpha-Hydroxyethyl)thiamine diphosphate + CO2 (R00014, EC 1.2.4.1). Catalysed by pyruvate dehydrogenase E1 component subunit alpha: pdhA (NZD86_12665), pdhA (NZD86_20525); pyruvate dehydrogenase E1 component subunit beta: NZD86_12670, NZD86_20530.
2) 2-(alpha-Hydroxyethyl)thiamine diphosphate + Enzyme N6-(lipoyl)lysine <=> [Dihydrolipoyllysine-residue acetyltransferase] S-acetyldihydrolipoyllysine + Thiamin diphosphate (R03270, EC 1.2.4.1). Catalysed by pyruvate dehydrogenase E1 component subunit alpha: pdhA; pyruvate dehydrogenase E1 component subunit beta: NZD86_12670, NZD86_20530.
3) [Dihydrolipoyllysine-residue acetyltransferase] S-acetyldihydrolipoyllysine <=> Acetyl-CoA + Enzyme N6-(dihydrolipoyl)lysine. Acetyl-CoA + Enzyme N6-(dihydrolipoyl)lysine <=> CoA + [Dihydrolipoyllysine-residue acetyltransferase] S-acetyldihydrolipoyllysine (R02569, EC 2.3.1.12). Catalysed by pyruvate dehydrogenase E2 component (dihydrolipoyllysine-residue acetyltransferase): NZD86_12675, NZD86_20535.
  Alternative to steps 1-3: Pyruvate => Acetyl-CoA. Pyruvate + CoA + NAD+ <=> Acetyl-CoA + CO2 + NADH + H+ (R00209, EC 1.2.1.104). Catalysed by pyruvate dehydrogenase E1 component subunit alpha: pdhA; pyruvate dehydrogenase E1 component subunit beta: NZD86_12670, NZD86_20530; dihydrolipoyl dehydrogenase: lpdA; pyruvate dehydrogenase E2 component (dihydrolipoyllysine-residue acetyltransferase): NZD86_12675, NZD86_20535.
4) Enzyme N6-(dihydrolipoyl)lysine <=> Enzyme N6-(lipoyl)lysine. Reaction R07618 (lpdA), as in step 6 of reaction sequence 1.

## Compounds on the reference map, across all species
Pyruvate; Acetyl-CoA; 2-Oxoglutarate; Oxaloacetate; Succinate; Thiamin diphosphate; Phosphoenolpyruvate; Succinyl-CoA; Fumarate; (S)-Malate; Citrate; Isocitrate; cis-Aconitate; 2-(alpha-Hydroxyethyl)thiamine diphosphate; Oxalosuccinate; 3-Carboxy-1-hydroxypropyl-ThPP; Enzyme N6-(lipoyl)lysine; Enzyme N6-(dihydrolipoyl)lysine; [Dihydrolipoyllysine-residue succinyltransferase] S-succinyldihydrolipoyllysine; [Dihydrolipoyllysine-residue acetyltransferase] S-acetyldihydrolipoyllysine

The pathway described above: Citrate cycle (TCA cycle) - Alicyclobacillus dauci
KEGG pathway adau00020
Class: Metabolism > Carbohydrate metabolism

The citrate cycle (TCA cycle, Krebs cycle) is an important aerobic pathway for the final steps of the oxidation of carbohydrates and fatty acids. The cycle starts with acetyl-CoA, the activated form of acetate, derived from glycolysis and pyruvate oxidation for carbohydrates and from beta oxidation of fatty acids. The two-carbon acetyl group in acetyl-CoA is transferred to the four-carbon compound of oxaloacetate to form the six-carbon compound of citrate. In a series of reactions two carbons in citrate are oxidized to CO2 and the reaction pathway supplies NADH for use in the oxidative phosphorylation and other metabolic processes. The pathway also supplies important precursor metabolites including 2-oxoglutarate. At the end of the cycle the remaining four-carbon part is transformed back to oxaloacetate. According to the genome sequence data, many organisms seem to lack genes for the full cycle, but contain genes for specific segments.

## Modules complete in this genome
  Citrate cycle, first carbon oxidation, oxaloacetate => 2-oxoglutarate (M00010)
  Citrate cycle, second carbon oxidation, 2-oxoglutarate => oxaloacetate (M00011)
  Citrate cycle (TCA cycle, Krebs cycle) (M00009)
  Pyruvate oxidation, pyruvate => acetyl-CoA (M00307)

## Related pathways
  Glycolysis / Gluconeogenesis; Ascorbate and aldarate metabolism; Fatty acid biosynthesis; Fatty acid degradation; Oxidative phosphorylation; Arginine biosynthesis; Alanine, aspartate and glutamate metabolism; Valine, leucine and isoleucine degradation; Tyrosine metabolism; D-Amino acid metabolism; Glyoxylate and dicarboxylate metabolism
